Organism: Aquilegia oxysepala
Source: MapMan bin assignment (PLAZA 5.0)

Eta (1):
Aqoxy2G04030

Theta (2):
Aqoxy520s001, Aqoxy7G01675

Kappa (2):
Aqoxy6G02627, Aqoxy6G02626

Lambda (1):
Aqoxy3G03082

Subgroup 5 (1):
Aqoxy6G02842

Zeta heterodimer (2):
Aqoxy1G01495 Aqoxy2G03070

MapMan bin: DNA damage response > DNA repair polymerase activities
Identifier: 14.2
Parent bin: DNA damage response
Child terms with annotated genes: DNA damage response > DNA repair polymerase activities > DNA polymerase eta (POLH) (1); DNA damage response > DNA repair polymerase activities > DNA polymerase theta (TEB) (2); DNA damage response > DNA repair polymerase activities > DNA polymerase kappa (POLK) (2); DNA damage response > DNA repair polymerase activities > DNA polymerase lambda (POLL) (1); DNA damage response > DNA repair polymerase activities > DNA polymerase (REV1) (1); DNA damage response > DNA repair polymerase activities > DNA polymerase zeta heterodimer (2)
